Amino sugar and nucleotide sugar metabolism - Enterococcus faecalis D32
KEGG pathway efd00520
Organism: Enterococcus faecalis D32 (Prokaryotes > Bacteria > Bacilli > Enterococcus)
The steps and any description are KEGG's general ones. This genome's genes are matched to them by orthology.
Class: Metabolism > Glycan biosynthesis and metabolism

[UDP-MurNAc biosynthesis, Fru-6P => UDP-MurNAc (module M00995, complete in this genome)]
1. D-Fructose 6-phosphate => D-Glucosamine 6-phosphate. L-Glutamine + D-Fructose 6-phosphate <=> L-Glutamate + D-Glucosamine 6-phosphate (R00768, EC 2.6.1.16). Catalysed by glutamine---fructose-6-phosphate transaminase (isomerizing): EFD32_1742.
2. D-Glucosamine 6-phosphate <=> alpha-D-Glucosamine 1-phosphate. alpha-D-Glucosamine 1-phosphate <=> D-Glucosamine 6-phosphate (R02060, EC 5.4.2.10). Catalysed by phosphoglucosamine mutase: EFD32_1746.
3. alpha-D-Glucosamine 1-phosphate => N-Acetyl-alpha-D-glucosamine 1-phosphate. Acetyl-CoA + alpha-D-Glucosamine 1-phosphate <=> CoA + N-Acetyl-alpha-D-glucosamine 1-phosphate (R05332, EC 2.3.1.157). Catalysed by bifunctional UDP-N-acetylglucosamine pyrophosphorylase / glucosamine-1-phosphate N-acetyltransferase: EFD32_0056.
4. N-Acetyl-alpha-D-glucosamine 1-phosphate => UDP-N-acetyl-alpha-D-glucosamine. UTP + N-Acetyl-alpha-D-glucosamine 1-phosphate <=> Diphosphate + UDP-N-acetyl-alpha-D-glucosamine (R00416, EC 2.7.7.23). Catalysed by bifunctional UDP-N-acetylglucosamine pyrophosphorylase / glucosamine-1-phosphate N-acetyltransferase: EFD32_0056.
5. UDP-N-acetyl-alpha-D-glucosamine => UDP-N-acetyl-3-(1-carboxyvinyl)-D-glucosamine. Phosphoenolpyruvate + UDP-N-acetyl-alpha-D-glucosamine <=> UDP-N-acetyl-3-(1-carboxyvinyl)-D-glucosamine + Orthophosphate (R00660, EC 2.5.1.7). Catalysed by UDP-N-acetylglucosamine 1-carboxyvinyltransferase: EFD32_0976, EFD32_2172.
6. UDP-N-acetyl-3-(1-carboxyvinyl)-D-glucosamine => UDP-N-acetylmuramate. UDP-N-acetylmuramate + NAD+ <=> UDP-N-acetyl-3-(1-carboxyvinyl)-D-glucosamine + NADH + H+ (R03191, EC 1.3.1.98). Catalysed by UDP-N-acetylmuramate dehydrogenase: EFD32_2350. Alternatively: UDP-N-acetylmuramate + NADP+ <=> UDP-N-acetyl-3-(1-carboxyvinyl)-D-glucosamine + NADPH + H+ (R03192, EC 1.3.1.98). Catalysed by UDP-N-acetylmuramate dehydrogenase: EFD32_2350.

[UDP-Glc biosynthesis, Glc => UDP-Glc (module M00549, complete in this genome)]
1. alpha-D-Glucose => alpha-D-Glucose 6-phosphate. ATP + alpha-D-Glucose <=> ADP + alpha-D-Glucose 6-phosphate (R01786, EC 2.7.1.2). Catalysed by glucokinase: EFD32_2401.
2. alpha-D-Glucose 6-phosphate <=> D-Glucose 1-phosphate. D-Glucose 1-phosphate <=> alpha-D-Glucose 6-phosphate (R00959, EC 5.4.2.2). Catalysed by phosphoglucomutase: EFD32_2042.
3. D-Glucose 1-phosphate <=> UDP-glucose. UTP + D-Glucose 1-phosphate <=> Diphosphate + UDP-glucose (R00289, EC 2.7.7.9). Catalysed by UTP--glucose-1-phosphate uridylyltransferase: EFD32_1479.

[UDP-Gal biosynthesis, Gal => UDP-Gal (module M00554, complete in this genome)]
1. alpha-D-Galactose => alpha-D-Galactose 1-phosphate. ATP + alpha-D-Galactose <=> ADP + alpha-D-Galactose 1-phosphate (R01092, EC 2.7.1.6). Catalysed by galactokinase: EFD32_0880.
2. alpha-D-Galactose 1-phosphate <=> UDP-alpha-D-galactose. UDP-glucose + alpha-D-Galactose 1-phosphate <=> D-Glucose 1-phosphate + UDP-alpha-D-galactose (R00955, EC 2.7.7.12). Catalysed by UDPglucose--hexose-1-phosphate uridylyltransferase: EFD32_2395, EFD32_0882.

[GDP-Man biosynthesis, Fru-6P => GDP-Man (module M01000, partly present)]
1. D-Fructose 6-phosphate <=> D-Mannose 6-phosphate. D-Mannose 6-phosphate <=> D-Fructose 6-phosphate (R00772, EC 5.3.1.8). Catalysed by mannose-6-phosphate isomerase: EFD32_2158.
2. D-Mannose 6-phosphate <=> D-Mannose 1-phosphate (R01818, EC 5.4.2.8). Catalysed by phosphomannomutase: EFD32_0496.
3. D-Mannose 1-phosphate <=> GDP-mannose. Reaction R00885. No gene is listed for this step.

[Further reactions]
  UDP-glucose => UDP-glucuronate. UDP-glucose + H2O + 2 NAD+ <=> UDP-glucuronate + 2 NADH + 2 H+ (R00286, EC 1.1.1.22). Catalysed by UDPglucose 6-dehydrogenase: EFD32_1891.
  UDP-glucose <=> UDP-alpha-D-galactose (R00291, EC 5.1.3.2). Catalysed by UDP-glucose 4-epimerase: EFD32_2396, EFD32_0881, EFD32_1756, EFD32_0460.
  D-Glucosamine 6-phosphate => D-Fructose 6-phosphate. D-Glucosamine 6-phosphate + H2O <=> D-Fructose 6-phosphate + Ammonia (R00765, EC 3.5.99.6). Catalysed by glucosamine-6-phosphate deaminase: EFD32_0397.
  UDP-N-acetyl-alpha-D-glucosamine <=> UDP-N-acetyl-D-mannosamine (R00420, EC 5.1.3.14). Catalysed by UDP-N-acetylglucosamine 2-epimerase (non-hydrolysing): EFD32_2520.
  Chitin => N-Acetyl-D-glucosamine. Chitin + H2O <=> N-Acetyl-D-glucosamine + Chitin (R01206, EC 3.2.1.14). Catalysed by chitinase: EFD32_0296.
  N-Acetyl-D-mannosamine 6-phosphate <=> N-Acetyl-D-glucosamine 6-phosphate. N-Acetyl-D-glucosamine 6-phosphate <=> N-Acetyl-D-mannosamine 6-phosphate (R02087, EC 5.1.3.9). Catalysed by N-acylglucosamine-6-phosphate 2-epimerase: EFD32_0066.
  N-Acetyl-D-glucosamine 6-phosphate => D-Glucosamine 6-phosphate. N-Acetyl-D-glucosamine 6-phosphate + H2O <=> D-Glucosamine 6-phosphate + Acetate (R02059, EC 3.5.1.25). Catalysed by N-acetylglucosamine-6-phosphate deacetylase: nagA_1 (EFD32_2625), EFD32_1120.
  N-Acetyl-D-glucosamine => N-Acetyl-D-glucosamine 6-phosphate. Protein N(pi)-phospho-L-histidine + N-Acetyl-D-glucosamine <=> Protein histidine + N-Acetyl-D-glucosamine 6-phosphate (R05199, EC 2.7.1.193). Catalysed by sugar PTS system EIIA component: EFD32_2055; N-acetylglucosamine PTS system EIICBA or EIICB component: EFD32_1257.
  Chitin => Chitobiose. Chitin + H2O <=> Chitobiose + Chitin (R02334, EC 3.2.1.14). Catalysed by chitinase: EFD32_0296.
  Chitobiose => N-Acetyl-D-glucosamine. Chitobiose + H2O <=> 2 N-Acetyl-D-glucosamine (R00022, EC 3.2.1.52). Catalysed by hexosaminidase: EFD32_0106.
  N-Acetylmuramic acid 6-phosphate <=> N-Acetyl-D-glucosamine 6-phosphate. (R)-Lactate + N-Acetyl-D-glucosamine 6-phosphate <=> N-Acetylmuramic acid 6-phosphate + H2O (R08555, EC 4.2.1.126). Catalysed by N-acetylmuramic acid 6-phosphate etherase: EFD32_0390, EFD32_2053.
  N-Acetylmuramate => N-Acetylmuramic acid 6-phosphate. N-Acetylmuramate + Protein N(pi)-phospho-L-histidine <=> N-Acetylmuramic acid 6-phosphate + Protein histidine (R08559, EC 2.7.1.192). Catalysed by sugar PTS system EIIA component: EFD32_2055.
  alpha-D-Glucose 6-phosphate <=> beta-D-Fructose 6-phosphate (R02740, EC 5.3.1.9). Catalysed by glucose-6-phosphate isomerase: EFD32_1229.
  alpha-D-Glucose 6-phosphate <=> D-Fructose 6-phosphate (R13199, EC 5.3.1.9). Catalysed by glucose-6-phosphate isomerase: EFD32_1229.
  D-Mannose => D-Mannose 6-phosphate. Protein N(pi)-phospho-L-histidine + D-Mannose <=> Protein histidine + D-Mannose 6-phosphate (R02630, EC 2.7.1.191). Catalysed by mannose PTS system EIIA component: EFD32_2711, EFD32_2778, EFD32_0392, EFD32_1531; mannose PTS system EIIAB component: mptB (EFD32_0020), mptAB (EFD32_0021), EFD32_0626, EFD32_0388; mannose PTS system EIIC component: EFD32_2780, EFD32_0022, EFD32_0386, EFD32_0627, EFD32_1533; mannose PTS system EIID component: EFD32_1532, EFD32_2781, EFD32_0023, EFD32_0387, EFD32_0628.
  D-Fructose => D-Fructose 6-phosphate. ATP + D-Fructose <=> ADP + D-Fructose 6-phosphate (R00760, EC 2.7.1.4). Catalysed by fructokinase: EFD32_0981.
  D-Glucose => alpha-D-Glucose 6-phosphate. Protein N(pi)-phospho-L-histidine + D-Glucose <=> Protein histidine + alpha-D-Glucose 6-phosphate (R02738, EC 2.7.1.199). Catalysed by sugar PTS system EIIA component: EFD32_2055; maltose/glucose PTS system EIICB component: EFD32_0028.

[Other genes on the map]
  EFD32_1895: UDP-glucose 4-epimerase [K15894; EC 4.2.1.115]

[Modules complete in this genome]
  UDP-Glc biosynthesis, Glc => UDP-Glc (M00549)
  UDP-Gal biosynthesis, Gal => UDP-Gal (M00554)
  UDP-GlcNAc biosynthesis, prokaryotes, Fru-6P => UDP-GlcNAc (M00909)
  UDP-MurNAc biosynthesis, Fru-6P => UDP-MurNAc (M00995)
